Organism: Mus musculus (translated from human by orthology)

Regulation collected from pathway and interaction resources:
- Binding partners, no direction known: Erg28 [HPRD, SPIKE; PMID 16169070]; Gadd45gip1 [HINT, HuRI, IntAct; PMID 33961781, 32296183]; Hspb3 [HPRD, SPIKE; PMID 16169070]; Mrpl18 [HINT, HuRI, IntAct; PMID 25278503, 28892042, 30962385, 32737313, 32812867, 33243891, 33602856, 33910005, 33961781, 34127662, 34135318, 34135319, 34135320, 34315873, 34609277, 35177605, 35676484, 37141370, 37503168, 38042949, 32296183]; Prim1 [HPRD, SPIKE; PMID 16169070]; Prmt6 [HINT, IntAct; PMID 33961781, 23455924]

Target: Mrpl38
Identifier: Q8K2M0
Protein name: Large ribosomal subunit protein mL38